EMBL GEMs Bacillus vireti DSM 15602, a genome-scale metabolic model of Bacillus vireti DSM 15602: subsystems with one or two reactions
The model file names no subsystems; reactions are grouped by the subsystem or pathway that their identifiers have in BiGG, VMH, KEGG or MetaCyc, so a group may be only a fragment of its pathway.

Ubiquinone and other terpenoid-quinone biosynthesis
1. 2 succinyl 6 hydroxy 2 4 cyclohexadiene 1 carboxylate synthase, EC 2.2.1.9, 2.5.1.64, 4.1.1.71
   2-Oxoglutarate + H+ + Isochorismate => 2-Succinyl-6-hydroxy-2,4-cyclohexadiene-1-carboxylate + CO2 + Pyruvate  (cytosol)
   Genes: WP_024027850.1

Aromatic Acid Breakdown
1. HPA permease
   H+ [periplasm] + 3 Hydroxyphenylacetic acid [periplasm] => H+ [cytosol] + 3 Hydroxyphenylacetic acid [cytosol]
   Genes: WP_047771554.1
2. HPA monooxygenase, EC 1.14.14.9
   H+ + NADH + O2 + 3 Hydroxyphenylacetic acid => H2O + NAD+ + 3-4-Dihydroxyphenylacetate  (cytosol)

Benzoate degradation
1. 3-oxoadipyl-CoA thiolase, EC 2.3.1.174
   CoA + 3-Oxoadipyl-CoA => Acetyl-CoA + Succinyl-CoA  (cytosol)
   Genes: WP_024026826.1 or WP_024028521.1 or WP_024030427.1

Urea cycle and metabolism of amino groups
1. 4-Aminobutyraldehyde:NAD+ oxidoreductase, EC 1.2.1.3
   4-Aminobutanal + H2O + NADP+ => 4-Aminobutanoate + 2 H+ + NADPH  (cytosol)
   Genes: WP_024028818.1

Vitamins & Cofactor Biosynthesis
1. [acyl-carrier-protein] phosphodiesterase, EC 3.1.4.14
   Acyl carrier protein + H2O => Apoprotein + H+ + Pantetheine 4'-phosphate  (cytosol)
   Genes: WP_024027010.1 or WP_024031022.1

Vitamins and Cofactor Biosynthesis
1. Acyl Carrier Protein Synthase, EC 3.6.1.-
   CoA + H2O => 2 H+ + Pantetheine 4'-phosphate + Adenosine 3',5'-bisphosphate  (cytosol)
   Genes: WP_024028910.1
2. Phosphopantothenate-cysteine ligase, EC 6.3.2.5
   D-4'-Phosphopantothenate + CTP + L-Cysteine => N-((R)-4-Phosphopantothenoyl)-L-cysteine + CDP + H+ + Phosphate  (cytosol)
   Genes: WP_024030189.1

Propanoate metabolism
1. Acetyl-CoA synthase (propionate), EC 6.2.1.17
   ATP + CoA + Propionate (n-C3:0) => AMP + Propanoyl-CoA + Diphosphate  (cytosol)
   Genes: WP_024030760.1
2. Propionyl-CoA carboxylase, EC 6.4.1.3
   ATP + Bicarbonate + Propanoyl-CoA => ADP + H+ + (S)-Methylmalonyl-CoA + Phosphate  (cytosol)
   Genes: WP_024029182.1 or WP_024030445.1 or (WP_024029181.1 and WP_024030445.1)

Alternate Carbon, Butanediol Metabolism
1. Acetoin dehydrogenase
   CoA + NAD+ + R Acetoin => Acetaldehyde + Acetyl-CoA + H+ + NADH  (cytosol)
   Genes: (WP_024030761.1 and WP_024030762.1 and WP_024030763.1) or (WP_024028130.1 and WP_024028131.1 and WP_034723840.1 and WP_082195789.1)

Purine metabolism (De novo)
1. Phosphoribosylaminoimidazole carboxylase  ATP dependent
   5-amino-1-(5-phospho-D-ribosyl)imidazole + ATP + CO2 + H2O => 5-amino-1-(5-phospho-D-ribosyl)imidazole-4-carboxylate + ADP + 2 H+ + Phosphate  (cytosol)
   Genes: WP_024026494.1 and WP_034723067.1

Stickland Reaction
1. D-alanine transaminase, EC 2.6.1.21
   2-Oxoglutarate + D-Alanine <=> D-Glutamate + Pyruvate  (cytosol)
   Genes: WP_024026704.1

Redox Metabolism
1. Aldehyde dehydrogenase  formaldehyde  NAD, EC 1.2.1.46
   Formaldehyde + H2O + NAD+ => Formate + 2 H+ + NADH  (cytosol)
   Genes: WP_024030884.1

Tryptophan metabolism
1. Aldehyde dehydrogenase (indole-3-acetaldehyde, NAD), EC 1.2.1.3
   H2O + NAD+ + Indole 3 acetaldehyde => 2 H+ + NADH + Indole 3 acetate  (cytosol)
   Genes: WP_024030407.1
2. Tryptophan transaminase, EC 2.6.1.27
   2-Oxoglutarate + L-Tryptophan <=> L-Glutamate + Indolepyruvate  (cytosol)
   Genes: WP_024027146.1 or WP_024028868.1 or WP_024030362.1

Phenylalanine, tyrosine and tryptophan biosynthesis
1. Anthranilate synthase 2, EC 4.1.3.27
   Chorismate + Ammonium => Anthranilate + H+ + H2O + Pyruvate  (cytosol)
   Genes: WP_024029285.1 and WP_024029286.1

ATP-driven transport
1. L-arginine transport via ABC system, EC 3.6.3.21
   ATP [cytosol] + H2O [cytosol] + L-Arginine [extracellular space] => ADP [cytosol] + L-Arginine [cytosol] + H+ [cytosol] + Phosphate [cytosol]
   Genes: WP_024030449.1 and WP_024030450.1 and WP_024030451.1
2. L-threonine transport via ABC system
   ATP [cytosol] + H2O [cytosol] + L-Threonine [extracellular space] => ADP [cytosol] + H+ [cytosol] + Phosphate [cytosol] + L-Threonine [cytosol]
   Genes: WP_024027404.1 and WP_024029452.1 and WP_024029453.1 and WP_024029454.1 and WP_024029455.1

Glycine, serine and threonine metabolism
1. Betaine-aldehyde dehydrogenase, EC 1.2.1.8
   Betaine aldehyde + H2O + NAD+ => Glycine betaine + 2 H+ + NADH  (cytosol)
   Genes: WP_024030884.1
2. Glycine-cleavage complex, EC 1.4.4.2
   Glycine + H+ + Lipoylprotein => CO2 + S Aminomethyldihydrolipoylprotein  (cytosol)
   Genes: WP_024029761.1 and WP_024029762.1

Alternate Carbon and Nitrogen source, Amines and Polyamines Metabolism
1. Betaine-aldehyde dehydrogenase, EC 1.2.1.8
   Betaine aldehyde + H2O + NADP+ => Glycine betaine + 2 H+ + NADPH  (cytosol)
   Genes: WP_024030884.1
2. CHOLINE-SULFATASE-RXN, EC 3.1.6.6
   H2O + Choline sulfate => Choline + H+ + Sulfate  (cytosol)
   Genes: WP_082195699.1

Aromatic Compound degradation
1. Benzaldehyde dehydrogenase, EC 1.2.1.29
   H2O + NAD+ + Benzaldehyde => 2 H+ + NADH + Benzoate  (cytosol)
   Genes: WP_034723915.1
2. VNDH 2, EC 1.2.1.64
   H2O + NAD+ + 4-Hydroxybenzaldehyde => 4-Hydroxybenzoate + 2 H+ + NADH  (cytosol)
   Genes: WP_034723915.1

Other function
1. Choline dehydrogenase  FAD dependent, EC 1.1.99.1
   Choline + FAD => Betaine aldehyde + FADH2  (cytosol)
   Genes: WP_024028209.1

Other Amino Acid Metabolism
1. D amino acid oxidase, EC 1.4.3.3
   D-Alanine + H2O + O2 => Hydrogen peroxide + Ammonium + Pyruvate  (cytosol)
   Genes: WP_024028203.1

Folate biosynthesis
1. Dihydroneopterin aldolase
   Dihydroneopterin => Glycolaldehyde + 2 Amino 4 hydroxy 6 hydroxymethyl 7 8 dihydropteridine  (cytosol)
   Genes: WP_024027422.1
2. Dihydropteroate synthase
   4-Aminobenzoate + 2 Amino 4 hydroxy 6 hydroxymethyl 7 8 dihydropteridine => Dihydropteroate + H2O  (cytosol)
   Genes: WP_024027421.1

Methane metabolism
1. Formate dehydrogenase, EC 1.2.1.2
   Formate + NAD+ => CO2 + NADH  (cytosol)
   Genes: (WP_024026597.1 and WP_024026598.1) or (WP_024026598.1 and WP_024028037.1)

Wood Ljungadhl Pathway
1. Formate Dehydrogenase(Ferredoxin dependent)
   CO2 + H+ + Ferredoxin (reduced form 4:2) => Formate + Ferredoxin (oxidized form 4:2)  (cytosol)
   Genes: WP_024029744.1

Respiratory chain
1. FRDO, EC 1.18.1.2
   NADP+ + Reduced ferredoxin <=> H+ + NADPH + Oxidized ferredoxin  (cytosol)

One carbon pool by folate
1. Glycine cleavage complex, EC 2.1.2.10
   5,6,7,8-Tetrahydrofolate + S Aminomethyldihydrolipoylprotein => 5,10-Methylenetetrahydrofolate + Ammonium + Dihydrolipolprotein  (cytosol)
   Genes: WP_024029760.1

Nitrite metabolism
1. Hydroxylamine reductase, EC 1.7.99.1
   2 H+ + NADH + Hydroxylamine => H2O + NAD+ + Ammonium  (cytosol)
   Genes: WP_034723322.1

Terpenoid backbone biosynthesis
1. Hydroxymethylglutaryl-CoA lyase, EC 4.1.3.4
   Hydroxymethylglutaryl CoA => Acetoacetate + Acetyl-CoA  (cytosol)
   Genes: WP_034724865.1

Fatty acid elongation
1. B-ketoacyl synthetase (palmitate, n-C16:0), EC 2.3.1.85
   Acetyl-CoA + 20 H+ + 7 Malonyl-CoA + 14 NADPH => 7 CO2 + 8 CoA + 6 H2O + Hexadecanoate (n-C16:0) + 14 NADP+  (cytosol)
   Genes: WP_024028447.1 and WP_024029658.1 and WP_024030207.1 and WP_024030208.1 and WP_034724848.1 and WP_047772033.1

Channel-type facilitator
1. Potassium transport out via proton antiport
   Potassium [cytosol] + H+ [extracellular space] => H+ [cytosol] + Potassium [extracellular space]
   Genes: WP_024027258.1 or WP_024027259.1 or WP_024027261.1 or WP_024027262.1 or WP_024027263.1 or WP_024027264.1

Photosynthesis
1. Mehler reaction, EC 1.6.3.2
   H+ + NADPH + 0.5 O2 => H2O + NADP+  (cytosol)
   Genes: WP_024028835.1

Inositol phosphate metabolism
1. Myo Inositol 1 phosphate synthase, EC 5.5.1.4
   D-Glucose 6-phosphate => 1D-myo-Inositol 1-phosphate  (cytosol)
   Genes: WP_024029538.1

1 2 Propanediol Catabolism
1. Methylmalonate-semialdehyde dehydrogenase (propanol), EC 1.2.1.87
   CoA + NAD+ + Propanal <=> H+ + NADH + Propanoyl-CoA  (cytosol)
   Genes: WP_024027189.1 or WP_024028008.1

Inositol Metabolism
1. Methylmalonate-semialdehyde dehydrogenase (malonic semialdehyde), EC 1.2.1.27
   CoA + Malonate semialdehyde + NAD+ => Acetyl-CoA + CO2 + NADH  (cytosol)
   Genes: WP_024027189.1

Nicotinate and nicotinamide metabolism
1. NAPRTase, EC 2.4.2.11
   H+ + Nicotinate + 5-Phospho-alpha-D-ribose 1-diphosphate => Nicotinate D-ribonucleotide + Diphosphate  (cytosol)
   Genes: WP_024028353.1

Biomass and maintenance functions
1. Nucleoside-triphosphatase (ATP), EC 3.6.4.9
   ATP + H2O => ADP + H+ + Phosphate  (cytosol)
   Genes: WP_024029918.1 or WP_024030197.1 or WP_024031107.1
2. ATP maintenance requirement, EC 3.6.1.15, 3.6.1.3, 3.6.1.5
   ATP + H2O => ADP + H+ + Phosphate  (cytosol)
   Genes: none (spontaneous)

Nitrate Reduction Pathway
1. Nitrite Reductase (hydroxylamine forming)
   5 H+ + Nitrite + 2 Ferredoxin (reduced form 4:2) => H2O + 2 Ferredoxin (oxidized form 4:2) + Hydroxylamine  (cytosol)

Arabinogalactan biosynthesis
1. Rhamnosyltransferase (LPS O16 antigen biosynthesis)
   DTDP-L-rhamnose + Undecaprenyl diphospho N-acetyl-glucosamine => DTDP + H+ + Rhamanosyl-N-acetylglucosamyl-undecaprenyl diphosphate  (cytosol)

Photorespiration/Glyoxylate Degredation
1. Oxalate decarboxylase, EC 4.1.1.2
   H+ + Oxalate => CO2 + Formate  (cytosol)
   Genes: WP_024026778.1

Gluconeogenesis
1. Pyruvate dehydrogenase (lipoamide), EC 1.2.4.1
   H+ + Pyruvate + Lipoamide => CO2 + S-Acetyldihydrolipoamide  (cytosol)
2. Pyruvate dehydrogenase (dihydrolipoamide) reversible, EC 2.3.1.12
   CoA + S-Acetyldihydrolipoamide <=> Acetyl-CoA + Dihydrolipoamide  (cytosol)
   Genes: WP_024029181.1

NAD Metabolism
1. Purine nucleoside phosphorylase, EC 2.4.2.1
   Phosphate + N Ribosylnicotinamide C11H15N2O5 <=> H+ + Nicotinamide + Alpha-D-Ribose 1-phosphate  (cytosol)
   Genes: WP_024027305.1 or WP_024029259.1

Starch metabolism
1. Pullulane hydrolysis by alpha-1,6 pullulanase and ?
   399 H2O + Pullulan (n=1200 repeat units, alpha-1,4 and alph-1,6 bounds) => 400 Maltotriose  (extracellular space)
   Genes: WP_024029221.1

Raffinose Metabolism
1. Raffinose hydrolyzing enzyme, EC 3.2.1.26
   H2O + Raffinose => D-Fructose + Melibiose  (cytosol)
   Genes: WP_024030277.1

Pentose and glucuronate interconversions
1. RBK Dr, EC 2.7.1.16, 2.7.1.47
   ATP + D-Ribulose => ADP + H+ + D-Ribulose 5-phosphate  (cytosol)
   Genes: WP_024029832.1

Nucleotides
1. Sulfate adenylyltransferase, EC 2.7.7.4
   ATP + H+ + Sulfate => Adenosine 5'-phosphosulfate + Diphosphate  (cytosol)
   Genes: WP_024026609.1

PEP-dependent transporter
1. D-sorbitol transport via PEP:Pyr PTS
   Phosphoenolpyruvate [cytosol] + D-Sorbitol [extracellular space] => Pyruvate [cytosol] + D-Sorbitol 6-phosphate [cytosol]

Secondary transporters
1. D sorbitol transport in via proton symport
   H+ [extracellular space] + D-Sorbitol [extracellular space] => H+ [cytosol] + D-Sorbitol [cytosol]

Glycogen and sucrose metabolism
1. Sucrose phosphate synthase, EC 2.4.1.14
   D-Fructose 6-phosphate + UDPglucose => H+ + Sucrose 6-phosphate + UDP  (cytosol)
   Genes: WP_024027963.1
2. Sucrose-phosphate phosphatase, EC 3.1.3.24
   H2O + Sucrose 6-phosphate => Phosphate + Sucrose  (cytosol)

Alanine, aspartate and glutamate metabolism
1. Serine-pyruvate aminotransferase, EC 2.6.1.51
   Pyruvate + L-Serine <=> L-Alanine + Hydroxypyruvate  (cytosol)
   Genes: WP_024029333.1

Oxidoreduction of electron transfer metabolites
1. Succinyl-coA reductase (NADPH), EC 1.2.1.76
   H+ + NADPH + Succinyl-CoA <=> CoA + NADP+ + Succinic semialdehyde  (cytosol)
   Genes: WP_024029337.1

Cofactor and Prosthetic Group Metabolism
1. Hydrogen peroxide reductase (thioredoxin), EC 1.11.1.16
   Hydrogen peroxide + Reduced thioredoxin => 2 H2O + Oxidized thioredoxin  (cytosol)
   Genes: (WP_024026882.1 and WP_024030831.1) or (WP_024026882.1 and WP_024031124.1) or (WP_024028214.1 and WP_024031124.1) or (WP_024029213.1 and WP_024030831.1)

Thiamine metabolism
1. Thiaminase, EC 3.5.99.2
   H2O + Thiamin => 4-Amino-5-hydroxymethyl-2-methylpyrimidine + 4-Methyl-5-(2-hydroxyethyl)-thiazole + H+  (cytosol)
   Genes: WP_034723753.1

Aminosugar metabolism
1. UDP-N-acetyl-D-glucosamine 2-epimerase (Hydrolysis), EC 5.1.3.7
   H2O + UDP-N-acetyl-D-glucosamine => N-Acetyl-D-mannosamine + H+ + UDP  (cytosol)
   Genes: WP_024027966.1 or WP_034724058.1

UREA CYCLE
1. Urease, EC 3.5.1.5
   2 H+ + H2O + Urea => CO2 + 2 Ammonium  (cytosol)
   Genes: (WP_024028927.1 and WP_024028929.1 and WP_034724244.1) or (WP_024028927.1 and WP_024028929.1 and WP_024028930.1 and WP_024028932.1 and WP_024028933.1 and WP_034724224.1 and WP_034724244.1)